# RNA biosynthesis > DNA-dependent RNA polymerase (Pol) complexes > Pol I catalytic components

Organism: Amborella trichopoda
Source: MapMan bin assignment (PLAZA 5.0)

RNA biosynthesis > DNA-dependent RNA polymerase (Pol) complexes > Pol I catalytic components > subunit 1 (1):
ATR0605G316

RNA biosynthesis > DNA-dependent RNA polymerase (Pol) complexes > Pol I catalytic components > subunit 2 (1):
- ATR0138G022

Identifier: 15.1.1
Parent bin: RNA biosynthesis > DNA-dependent RNA polymerase (Pol) complexes
Child terms with annotated genes: RNA biosynthesis > DNA-dependent RNA polymerase (Pol) complexes > Pol I catalytic components > subunit 1 (1); RNA biosynthesis > DNA-dependent RNA polymerase (Pol) complexes > Pol I catalytic components > subunit 2 (1)
